beta-Alanine metabolism in Candidatus Odyssella acanthamoebae
Subsystem of KBase model GCF_000742835.1, a genome-scale metabolic model of Candidatus Odyssella acanthamoebae. It holds 4 reactions and 4 genes.
The model file names no subsystems; reactions are grouped by the subsystem or pathway that their identifiers have in BiGG, VMH, KEGG or MetaCyc, so a group may be only a fragment of its pathway.

1. 3-Oxopropanoate:NAD+ oxidoreductase (decarboxylating, CoA-acetylating), EC 1.2.1.18, 1.2.1.27
   NAD + CoA + 3-Oxopropanoate <-> NADH + CO2 + Acetyl-CoA  (cytosol)
   Genes: ID47_RS10380

2. 3-Hydroxypropionyl-CoA hydro-lyase, EC 4.2.1.116, 4.2.1.17
   3-Hydroxypropanoyl-CoA <-> H2O + Acrylyl-CoA  (cytosol)
   Genes: ID47_RS10815 and ID47_RS07415

3. L-aspartate 1-carboxy-lyase (beta-alanine-forming), EC 4.1.1.11, 4.1.1.15
   L-Aspartate + H+ -> CO2 + beta-Alanine  (cytosol)
   Genes: ID47_RS11010

4. (R)-Pantoate:beta-alanine ligase (AMP-forming), EC 6.3.2.1
   ATP + beta-Alanine + Pantoate -> PPi + AMP + 2 H+ + PAN  (cytosol)